Pathway: Fc gamma R-mediated phagocytosis - Mustela nigripes (black-footed ferret)
KEGG pathway mnp04666
Organism: Mustela nigripes (black-footed ferret) (Eukaryotes > Animals > Mammals > Carnivora)
The steps and any description are KEGG's general ones. This genome's genes are matched to them by orthology.
Class: Organismal Systems > Immune system

Interactions and regulation (reference wiring, genes placed by orthology):
  Key: -> activation, -| inhibition, => induced expression, =| repressed expression, --- binding, -+- dissociation, ..> indirect effect, -/- lost interaction, ... state change.
  PTPRC -> HCK/LYN (dephosphorylation)
  HCK/LYN -> FCGR1A; 132025751 [FCGR3]; GAB2 (phosphorylation)
  GAB2 --- PIK3CD group (PIK3CD, PIK3CB, PIK3CA, PIK3R3, PIK3R2, PIK3R1)
  PIK3CD group -> PLCG1/PLCG2 (binding/association)
  PIK3CD group -> the complex of DNM2 + BIN1/AMPH (indirect effect)
  PIK3CD group -> Phosphatidylinositol-3,4,5-trisphosphate
  Phosphatidylinositol-3,4,5-trisphosphate --- PLCG1/PLCG2
  Phosphatidylinositol-3,4,5-trisphosphate -> PLD2/PLD1; AKT1/AKT2/AKT3
  Phosphatidylinositol-3,4,5-trisphosphate -> MYO10 (indirect effect)
  AKT1/AKT2/AKT3 -> RPS6KB1/RPS6KB2
  PLCG1/PLCG2 -> D-myo-Inositol 1,4,5-trisphosphate; Diacylglycerol
  Diacylglycerol -> PRKCD/PRKCE
  PRKCD/PRKCE -| MARCKS/MARCKSL1 (phosphorylation)
  PRKCD/PRKCE -> RAF1; PLA2G6
  RAF1 -> MAP2K1 (phosphorylation)
  MAP2K1 -> MAPK1/MAPK3/132008541 [ERK] (phosphorylation)
  MAPK1/MAPK3/132008541 [ERK] -> PLA2G4F group (PLA2G4F, PLA2G4B, PLA2G4E, PLA2G4D, PLA2G4A)
  PLA2G4F group -> Arachidonate
  PLA2G6 -> Arachidonate
  PLD2/PLD1 -> SPHK1/SPHK2
  PLD2/PLD1 -> Phosphatidate
  Phosphatidate -> PIP5K1A/PIP5K1C/PIP5K1B; PLPP3/PLPP2/PLPP1
  PLPP3/PLPP2/PLPP1 -> Diacylglycerol
  PIP5K1A/PIP5K1C/PIP5K1B -> 1-Phosphatidyl-D-myo-inositol 4,5-bisphosphate
  1-Phosphatidyl-D-myo-inositol 4,5-bisphosphate --- SCIN/GSN (indirect effect)
  1-Phosphatidyl-D-myo-inositol 4,5-bisphosphate -> WAS
  WAS -> ACTR2 group (ACTR2, ACTR3, ACTR3B, ARPC5L, ARPC5, ARPC4, ARPC3, ARPC1B, ARPC1A, ARPC2)
  SPHK1/SPHK2 -> Sphingosine 1-phosphate
  132025751 [FCGR3] --- SYK
  132025751 [FCGR3] --- CRK/CRKL (indirect effect)
  SYK -> PIK3CD group; PLCG1/PLCG2 (phosphorylation)
  SYK -> PLD2/PLD1; ARF6; VAV3/VAV1/VAV2 (indirect effect)
  ARF6 -> PLD2/PLD1; PIP5K1A/PIP5K1C/PIP5K1B
  VAV3/VAV1/VAV2 -> RAC1/RAC2
  VAV3/VAV1/VAV2 -> CDC42/132000635 [CDC42]/132017383 [CDC42] (indirect effect)
  CDC42/132000635 [CDC42]/132017383 [CDC42] -> the complex of WAS + VASP
  RAC1/RAC2 -> PIP5K1A/PIP5K1C/PIP5K1B; PAK1
  RAC1/RAC2 -> WASF1/WASF2/WASF3; ARF6 (indirect effect)
  WASF1/WASF2/WASF3 -> ACTR2 group
  PAK1 -> LIMK1/LIMK2 (phosphorylation)
  LIMK1/LIMK2 -| CFL2/CFL1 (phosphorylation)
  CRK/CRKL -> DOCK1 (binding/association)
  DOCK1 -> RAC1/RAC2
  FCGR1A --- SYK
  FCGR1A --- CRK/CRKL (indirect effect)
  132025750 [FCGR2B] --- INPP5D/INPPL1
  LAT --- PIK3CD group
  131999471 [IGH]/131999488 [IGH] -> FCGR1A; 132025751 [FCGR3] (binding/association)
  Calcium cation -> PRKCA/PRKCB/PRKCG; SCIN/GSN
  PRKCA/PRKCB/PRKCG -> PLA2G6; NCF1
  ASAP3/ASAP1/ASAP2 -> ARF6

Genes:
  PIP5K1A (132001468): phosphatidylinositol 4-phosphate 5-kinase type-1 alpha isoform X1 [K00889; EC 2.7.1.68]
  PIP5K1C (132010781): phosphatidylinositol 4-phosphate 5-kinase type-1 gamma isoform X1 [K00889; EC 2.7.1.68]
  PIP5K1B (132024834): phosphatidylinositol 4-phosphate 5-kinase type-1 beta [K00889; EC 2.7.1.68]
  PIK3CD (132001008): phosphatidylinositol 4,5-bisphosphate 3-kinase catalytic subunit delta isoform isoform X1 [K00922; EC 2.7.1.153]
  PIK3CB (132010495): LOW QUALITY PROTEIN: phosphatidylinositol 4,5-bisphosphate 3-kinase catalytic subunit beta isoform [K00922; EC 2.7.1.153]
  PIK3CA (132012033): phosphatidylinositol 4,5-bisphosphate 3-kinase catalytic subunit alpha isoform [K00922; EC 2.7.1.153]
  PLPP3 (132000923): phospholipid phosphatase 3 [K01080; EC 3.1.3.4, 3.1.3.113, 3.1.3.114, 3.1.3.115]
  PLPP2 (132010664): phospholipid phosphatase 2 isoform X1 [K01080; EC 3.1.3.4, 3.1.3.113, 3.1.3.114, 3.1.3.115]
  PLPP1 (132028644): phospholipid phosphatase 1 isoform X1 [K01080; EC 3.1.3.4, 3.1.3.113, 3.1.3.114, 3.1.3.115]
  PLD2 (132004469): phospholipase D2 isoform X1 [K01115; EC 3.1.4.4]
  PLD1 (132012048): phospholipase D1 isoform X1 [K01115; EC 3.1.4.4]
  PLCG1 (132021927): 1-phosphatidylinositol 4,5-bisphosphate phosphodiesterase gamma-1 isoform X1 [K01116; EC 3.1.4.11]
  PIK3R3 (132000809): phosphatidylinositol 3-kinase regulatory subunit gamma isoform X1 [K02649]
  PIK3R2 (132011173): phosphatidylinositol 3-kinase regulatory subunit beta [K02649]
  PIK3R1 (132028693): phosphatidylinositol 3-kinase regulatory subunit alpha isoform X1 [K02649]
  PRKCA (132003742): protein kinase C alpha type [K02677; EC 2.7.11.13]
  INPP5D (132013654): phosphatidylinositol 3,4,5-trisphosphate 5-phosphatase 1 [K03084; EC 3.1.3.86]
  RAF1 (132011570): RAF proto-oncogene serine/threonine-protein kinase isoform X1 [K04366; EC 2.7.11.1]
  MAP2K1 (131999543): dual specificity mitogen-activated protein kinase kinase 1 [K04368; EC 2.7.12.2]
  132008541: mitogen-activated protein kinase 1-like [K04371; EC 2.7.11.24]
  MAPK1 (132023779): mitogen-activated protein kinase 1 [K04371; EC 2.7.11.24]
  MAPK3 (132026755): mitogen-activated protein kinase 3 [K04371; EC 2.7.11.24]
  RAC1 (132026481): ras-related C3 botulinum toxin substrate 1 isoform X1 [K04392]
  132000635: cell division control protein 42 homolog [K04393]
  CDC42 (132001733): cell division control protein 42 homolog isoform X1 [K04393]
  132017383: cell division control protein 42 homolog [K04393]
  PAK1 (132024667): serine/threonine-protein kinase PAK 1 [K04409; EC 2.7.11.1]
  CRK (132004503): adapter molecule crk isoform X1 [K04438]
  CRKL (132023406): crk-like protein [K04438]
  AKT1 (132000311): RAC-alpha serine/threonine-protein kinase [K04456; EC 2.7.11.1]
  AKT2 (132005674): RAC-beta serine/threonine-protein kinase isoform X1 [K04456; EC 2.7.11.1]
  AKT3 (132025379): RAC-gamma serine/threonine-protein kinase [K04456; EC 2.7.11.1]
  RPS6KB1 (132004290): ribosomal protein S6 kinase beta-1 isoform X1 [K04688; EC 2.7.11.1]
  RPS6KB2 (132017832): ribosomal protein S6 kinase beta-2 isoform X1 [K04688; EC 2.7.11.1]
  SPHK1 (132004218): sphingosine kinase 1 [K04718; EC 2.7.1.91]
  SPHK2 (132005224): sphingosine kinase 2 isoform X1 [K04718; EC 2.7.1.91]
  VAV3 (132001226): guanine nucleotide exchange factor VAV3 isoform X1 [K05730]
  VAV1 (132010871): proto-oncogene vav isoform X1 [K05730]
  VAV2 (132024270): guanine nucleotide exchange factor VAV2 isoform X1 [K05730]
  LIMK1 (132026631): LIM domain kinase 1 isoform X1 [K05743; EC 2.7.11.1]
  LIMK2 (132023348): LIM domain kinase 2 isoform X1 [K05744; EC 2.7.11.1]
  WAS (132007306): actin nucleation-promoting factor WAS isoform X1 [K05747]
  WASF2 (132001878): actin-binding protein WASF2 [K05748]
  WASF1 (132018358): actin-binding protein WASF1 isoform X1 [K05753]
  ARPC5L (132024427): actin-related protein 2/3 complex subunit 5-like protein isoform X1 [K05754]
  ARPC5 (132025452): actin-related protein 2/3 complex subunit 5 [K05754]
  ARPC4 (132011543): actin-related protein 2/3 complex subunit 4 [K05755]
  ARPC3 (132023745): actin-related protein 2/3 complex subunit 3 [K05756]
  ARPC1B (132026505): actin-related protein 2/3 complex subunit 1B [K05757]
  ARPC1A (132026506): actin-related protein 2/3 complex subunit 1A [K05757]
  ARPC2 (132013536): actin-related protein 2/3 complex subunit 2 [K05758]
  CFL2 (131999879): cofilin-2 [K05765]
  CFL1 (132018557): cofilin-1 isoform X1 [K05765]
  SCIN (132015909): scinderin [K05768]
  GSN (132024458): gelsolin isoform X1 [K05768]
  LYN (132014023): tyrosine-protein kinase Lyn isoform X1 [K05854; EC 2.7.10.2]
  SYK (132024902): tyrosine-protein kinase SYK isoform X1 [K05855; EC 2.7.10.2]
  PLCG2 (132005665): 1-phosphatidylinositol 4,5-bisphosphate phosphodiesterase gamma-2 [K05859; EC 3.1.4.11]
  PRKCD (132011420): protein kinase C delta type isoform X1 [K06068; EC 2.7.11.13]
  WASF3 (132002546): actin-binding protein WASF3 isoform X1 [K06083]
  VASP (132005396): vasodilator-stimulated phosphoprotein isoform X1 [K06274]
  132025751: low affinity immunoglobulin gamma Fc region receptor III-A [K06463]
  PTPRC (132025580): receptor-type tyrosine-protein phosphatase C isoform X1 [K06478; EC 3.1.3.48]
  FCGR1A (132001425): high affinity immunoglobulin gamma Fc receptor I [K06498]
  131999471: immunoglobulin heavy chain [K06856]
  131999488: immunoglobulin heavy chain [K06856]
  LAT (132026787): LOW QUALITY PROTEIN: linker for activation of T-cells family member 1 [K07362]
  RAC2 (132019253): ras-related C3 botulinum toxin substrate 2 [K07860]
  ARF6 (131999924): ADP-ribosylation factor 6 [K07941]
  NCF1 (132026644): neutrophil cytosolic factor 1 [K08011]
  GAB2 (132024779): GRB2-associated-binding protein 2 [K08091]
  HCK (132021825): tyrosine-protein kinase HCK isoform X1 [K08893; EC 2.7.10.2]
  ASAP3 (132001760): Arf-GAP with SH3 domain, ANK repeat and PH domain-containing protein [K12488]
  ASAP1 (132014305): Arf-GAP with SH3 domain, ANK repeat and PH domain-containing protein [K12488]
  ASAP2 (132022175): Arf-GAP with SH3 domain, ANK repeat and PH domain-containing protein [K12488]
  MYO10 (132028221): unconventional myosin-X [K12559]
  132025750: low affinity immunoglobulin gamma Fc region receptor II-like isoform X1 [K12560]
  MARCKS (132018375): myristoylated alanine-rich C-kinase substrate [K12561]
  BIN1 (132013976): amphiphysin [K12562]
  AMPH (132016128): amphiphysin [K12562]
  MARCKSL1 (132001504): MARCKS-related protein [K13536]
  DOCK1 (132016872): dedicator of cytokinesis protein 1 isoform X1 [K13708]
  INPPL1 (132023957): phosphatidylinositol 3,4,5-trisphosphate 5-phosphatase 2 isoform X1 [K15909; EC 3.1.3.86]
  PLA2G4F (131998712): cytosolic phospholipase A2 zeta [K16342; EC 3.1.1.4]
  PLA2G4B (131999661): cytosolic phospholipase A2 beta [K16342; EC 3.1.1.4]
  PLA2G4E (131999663): cytosolic phospholipase A2 epsilon [K16342; EC 3.1.1.4]
  PLA2G4D (131999664): cytosolic phospholipase A2 delta [K16342; EC 3.1.1.4]
  PLA2G4A (132025971): cytosolic phospholipase A2 [K16342; EC 3.1.1.4]
  PLA2G6 (132019230): 85/88 kDa calcium-independent phospholipase A2 isoform X1 [K16343; EC 3.1.1.4]
  ACTR2 (132021498): actin-related protein 2 [K17260]
  PRKCE (132021606): protein kinase C epsilon type isoform X1 [K18050; EC 2.7.11.13]
  ACTR3 (132013941): actin-related protein 3 [K18584]
  ACTR3B (132015540): actin-related protein 3B isoform X1 [K18584]
  PRKCB (132026832): protein kinase C beta type isoform X1 [K19662; EC 2.7.11.13]
  PRKCG (132004993): protein kinase C gamma type [K19663; EC 2.7.11.13]
  DNM2 (132010986): dynamin-2 isoform X1 [K23484; EC 3.6.5.5]
